Organism: Halomonas alimentaria. Proteins placed by automatic annotation (unreviewed entries).

Sub-pathway: isocitrate from oxaloacetate
Step 1 of 2: citrate synthase (unknown stereospecificity) (EC 2.3.3.16); citrate (Si)-synthase (EC 2.3.3.1). Genes: gltA (GRB96_12880, A0A7X5AQV3)
  oxaloacetate + acetyl-CoA + H2O = citrate + CoA + H(+) [RHEA:16845]
Step 1 of 2: citrate synthase (unknown stereospecificity) (EC 2.3.3.16); citrate (Si)-synthase (EC 2.3.3.1); 2-methylcitrate synthase (EC 2.3.3.5). Genes: prpC (GRB96_07345, A0A7X4W4L9)
  oxaloacetate + acetyl-CoA + H2O = citrate + CoA + H(+) [RHEA:16845]
  propanoyl-CoA + oxaloacetate + H2O = (2S,3S)-2-methylcitrate + CoA + H(+) [RHEA:23780]
Step 2 of 2: aconitate hydratase (EC 4.2.1.3). Genes: acnA (GRB96_01010, A0A7X4W237)
  citrate = D-threo-isocitrate [RHEA:10336]
Step 2 of 2: aconitate hydratase (EC 4.2.1.3); 2-methylisocitrate dehydratase (EC 4.2.1.99). Genes: acnB (GRB96_09635, A0A7X4W5C5)
  citrate = D-threo-isocitrate [RHEA:10336]
  (2S,3R)-3-hydroxybutane-1,2,3-tricarboxylate = 2-methyl-cis-aconitate + H2O [RHEA:17941]

Sub-pathway: succinate from succinyl-CoA (ligase route)
Step 1 of 1: succinate--CoA ligase (ADP-forming) (EC 6.2.1.5); succinate--CoA ligase (GDP-forming) (EC 6.2.1.4). Genes: sucC (GRB96_12840, A0A7X4W6I7), sucD (GRB96_12835, A0A7X4W6K7)
  succinate + ATP + CoA = succinyl-CoA + ADP + phosphate [RHEA:17661]
  GTP + succinate + CoA = succinyl-CoA + GDP + phosphate [RHEA:22120]

Sub-pathway: fumarate from succinate (eukaryal route)
Step 1 of 1: succinate dehydrogenase (EC 1.3.5.1). Genes: GRB96_12865 (A0A7X4W6R2)
  a quinone + succinate = fumarate + a quinol [RHEA:40523]

Sub-pathway: (S)-malate from fumarate
Step 1 of 1: fumarate hydratase (EC 4.2.1.2). Genes: aspA (GRB96_11845, A0A7X4W658)
  (S)-malate = fumarate + H2O [RHEA:12460]

Not placed at a step:
Other members. Genes: sdhD (GRB96_12870, A0A7X4W854)

Pathway: tricarboxylic acid cycle (carbohydrate metabolism) in Halomonas alimentaria.
